One subsystem of AGORA2 Eremococcus coleocola ACS 139 V Col8, a genome-scale metabolic model of Eremococcus coleocola ACS 139 V Col8, version 2.01: 15 reactions and 16 genes.

reaction | equation | compartment | EC | gene rule | PMID
(S)-2-methylbutanoyl-CoA:enzyme N6-(dihydrolipoyl)lysine S-(2-methylbutanoyl)transferase | 2-methylbutanoyl-CoA(4-) + dihydrolipoamide <-> S-(2-Methylbutanoyl)-dihydrolipoamide + Coenzyme A | cytosol | 2.3.1.168 | HMPREF9257_RS07190 | -
3-methylbutanoyl-CoA:enzyme N6-(dihydrolipoyl)lysine | dihydrolipoamide + Isovaleryl-CoA <-> S-(2-Methylbutanoyl)-dihydrolipoamide + Coenzyme A | cytosol | 2.3.1.168 | HMPREF9257_RS07190 | -
LPAMMBT2 | 2-Methyl-1-hydroxybutyl-TPP + lipoamide <-> S-(2-Methylbutanoyl)-dihydrolipoamide + Thiamine diphosphate | cytosol | 1.2.4.4 | HMPREF9257_RS07195 and HMPREF9257_RS07200 | -
Branched-chain alpha-keto acid dehydrogenase, E1 component, beta subunit (EC 1.2.4.4) | 3-methyl-2-oxobutanoate + proton + Thiamine diphosphate -> 2-Methyl-1-hydroxypropyl-TPP + Carbon dioxide | cytosol | 1.2.4.4 | HMPREF9257_RS07200 and HMPREF9257_RS07195 | -
LPAMMPT | 2-Methyl-1-hydroxypropyl-TPP + lipoamide <-> S-(2-Methylpropanoyl)-dihydrolipoamide + Thiamine diphosphate | cytosol | 1.2.4.4 | HMPREF9257_RS07200 and HMPREF9257_RS07195 | -
2-methylpropanoyl-coa[c]:enzyme N6-(dihydrolipoyl)lysine | dihydrolipoamide + isobutyryl-CoA(4-) <-> S-(2-Methylpropanoyl)-dihydrolipoamide + Coenzyme A | cytosol | 2.3.1.168 | HMPREF9257_RS07190 | -
3 methyl 2 oxopentanoate decarboxylase | 3-methyl-2-oxopentanoate + proton + Thiamine diphosphate -> 2-Methyl-1-hydroxybutyl-TPP + Carbon dioxide | cytosol | 1.2.4.4 | HMPREF9257_RS07200 and HMPREF9257_RS07195 | -
4-methyl-2-oxopentanoate decarboxylase | 4-methyl-2-oxopentanoate + proton + Thiamine diphosphate -> 3-Methyl-1-hydroxybutyl-TPP + Carbon dioxide | cytosol | 1.2.4.4 | HMPREF9257_RS07195 and HMPREF9257_RS07200 | -
LPAMMBT | 3-Methyl-1-hydroxybutyl-TPP + lipoamide <-> S-(3-Methylbutanoyl)-dihydrolipoamide + Thiamine diphosphate | cytosol | 1.2.4.4 | HMPREF9257_RS07195 and HMPREF9257_RS07200 | -
pyruvatethiamin diphosphate acetaldehydetransferase | proton + Pyruvate + Thiamine diphosphate -> Carbon dioxide + Hydroxy ethyl Thiamin diphosphate | cytosol | 2.2.1.6 | (HMPREF9257_RS02015 or HMPREF9257_RS03265) and (HMPREF9257_RS03270 or HMPREF9257_RS02020) | -
Lipoamide synthase | S-Acetyldihydrolipoamide + Thiamine diphosphate -> Hydroxy ethyl Thiamin diphosphate + lipoamide | cytosol | 1.2.4.1 | (HMPREF9257_RS02020 or HMPREF9257_RS03270) and (HMPREF9257_RS02015 or HMPREF9257_RS03265) | -
3 hydroxyisobutyrate dehydrogenase | 3-hydroxy-2-methylpropanoate + Nicotinamide adenine dinucleotide -> 2-methyl-3-oxopropanoate + proton + Nicotinamide adenine dinucleotide - reduced | cytosol | 1.1.1.31 | HMPREF9257_RS07995 | -
Isoleucine Transaminase | 2-Oxoglutarate + L-isoleucine <-> 3-methyl-2-oxopentanoate + L-glutamate | cytosol | 2.6.1.42 | - | -
2-Methylacetyl-CoA thiolase | 2-methylacetoacetyl-CoA(4-) + Coenzyme A -> Acetyl-CoA + Propanoyl-CoA | cytosol | 2.3.1.16 | HMPREF9257_RS07155 or HMPREF9257_RS07130 or HMPREF9257_RS07285 or HMPREF9257_RS08205 or HMPREF9257_RS07990 | -
3-oxoacid CoA-transferase (Succinyl-CoA: acetoacetate) | Acetoacetate + Succinyl-CoA <-> Acetoacetyl-CoA + Succinate | cytosol | 2.8.3.5 | HMPREF9257_RS07280 and (HMPREF9257_RS08230 or HMPREF9257_RS07275) | -

Genes: HMPREF9257_RS07190, HMPREF9257_RS07200, HMPREF9257_RS07195, HMPREF9257_RS02015, HMPREF9257_RS03265, HMPREF9257_RS03270, HMPREF9257_RS02020, HMPREF9257_RS07995, HMPREF9257_RS07155, HMPREF9257_RS07130, HMPREF9257_RS07285, HMPREF9257_RS08205, HMPREF9257_RS07990, HMPREF9257_RS07280, HMPREF9257_RS08230, HMPREF9257_RS07275

Subsystem: Valine, leucine, and isoleucine metabolism